A KEGG organism pathway
Organism: Thermobifida fusca (Prokaryotes > Bacteria > Actinomycetota > Thermobifida)
Projected from a reference pathway through KEGG orthologs, so not all of it need apply to this organism.

Reaction sequence 1 (genes listed for only part of it)
(1) Sulfate <=> Adenylyl sulfate. ATP + Sulfate <=> Diphosphate + Adenylyl sulfate (R00529, EC 2.7.7.4). Catalysed by sulfate adenylyltransferase subunit 1: Tfu_0420; sulfate adenylyltransferase subunit 2: Tfu_0419; sulfate adenylyltransferase: Tfu_0425.
(2) Adenylyl sulfate => 3'-Phosphoadenylyl sulfate. Reaction R00509. No gene is listed for this step.
(3) 3'-Phosphoadenylyl sulfate => Sulfite. Thioredoxin + 3'-Phosphoadenylyl sulfate <=> Thioredoxin disulfide + Sulfite + Adenosine 3',5'-bisphosphate (R02021, EC 1.8.4.8). Catalysed by phosphoadenosine phosphosulfate reductase: Tfu_1889.
(4) Sulfite <=> Hydrogen sulfide. Hydrogen sulfide + 6 Oxidized ferredoxin + 3 H2O <=> Sulfite + 6 Reduced ferredoxin + 6 H+ (R00859, EC 1.8.7.1). Catalysed by sulfite reductase (ferredoxin): Tfu_1888.

Further reactions
- 3'-Phosphoadenylyl sulfate => Adenylyl sulfate. 3'-Phosphoadenylyl sulfate + H2O <=> Adenylyl sulfate + Orthophosphate (R00508, EC 3.1.3.7). Catalysed by 3'(2'), 5'-bisphosphate nucleotidase: Tfu_0418.
- O-Succinyl-L-homoserine + Hydrogen sulfide => Succinate + L-Homocysteine. O-Succinyl-L-homoserine + Hydrogen sulfide <=> L-Homocysteine + Succinate (R01288, EC 2.5.1.48). Catalysed by cystathionine gamma-synthase: Tfu_0440.
- Thiosulfate => Sulfite. Thiosulfate + Cyanide ion <=> Sulfite + Thiocyanate (R01931, EC 2.8.1.1). Catalysed by thiosulfate/3-mercaptopyruvate sulfurtransferase: Tfu_0354, Tfu_2719.
- L-Homoserine => O-Succinyl-L-homoserine. Succinyl-CoA + L-Homoserine <=> CoA + O-Succinyl-L-homoserine (R01777, EC 2.3.1.46). Catalysed by homoserine O-acetyltransferase/O-succinyltransferase: Tfu_2822.
- Alkanesulfonate => Sulfite. Alkanesulfonate + Reduced FMN + Oxygen <=> Aldehyde + FMN + Sulfite + H2O (R07210, EC 1.14.14.5). Catalysed by FMN reductase: Tfu_1328, Tfu_1499, Tfu_1931, Tfu_2472; alkanesulfonate monooxygenase: Tfu_1500, Tfu_1502.
- Dimethyl sulfone => Methanesulfonic acid. Dimethyl sulfone + 2 Reduced FMN + 2 Oxygen <=> Methanesulfonic acid + Formaldehyde + 2 FMN + 2 H2O (R10203, EC 1.14.14.35). Catalysed by dimethylsulfone monooxygenase: Tfu_1497.
- Methanesulfonic acid => Sulfite. Methanesulfonic acid + Reduced FMN + Oxygen <=> FMN + Sulfite + H2O + Formaldehyde (R10206, EC 1.14.14.34, 1.14.14.5). Catalysed by FMN reductase: Tfu_1328, Tfu_1499, Tfu_1931, Tfu_2472; alkanesulfonate monooxygenase: Tfu_1500, Tfu_1502.

Other genes on the map
- Tfu_1504: extracellular solute-binding protein, family 3 [K15551]
- Tfu_1503: taurine ABC transporter, permease protein [K15552]
- Tfu_1505: ABC-type nitrate/sulfonate/bicarbonate transport system ATPase component [K10831; EC 7.6.2.7]
- Tfu_1304: similar to ABC-type nitrate/sulfonate/bicarbonate transport systems periplasmic components [K15553]
- Tfu_1306: ABC transporter, permease component [K15554]
- Tfu_1305: ABC-type nitrate/sulfonate/bicarbonate transport system ATPase component [K15555; EC 7.6.2.14]

Name of this pathway: Sulfur metabolism - Thermobifida fusca
KEGG pathway tfu00920
Class: Metabolism > Energy metabolism

Sulfur is an essential element for life and the metabolism of organic sulfur compounds plays an important role in the global sulfur cycle. Sulfur occurs in various oxidation states ranging from +6 in sulfate to -2 in sulfide (H2S). Sulfate reduction can occur in both an energy consuming assimilatory pathway and an energy producing dissimilatory pathway. The assimilatory pathway, which is found in a wide range of organisms, produces reduced sulfur compounds for the biosynthesis of S-containing amino acids and does not lead to direct excretion of sulfide. In the dissimilatory pathway, which is restricted to obligatory anaerobic bacterial and archaeal lineages, sulfate (or sulfur) is the terminal electron acceptor of the respiratory chain producing large quantities of inorganic sulfide. Both pathways start from the activation of sulfate by reaction with ATP to form adenylyl sulfate (APS). In the assimilatory pathway APS is converted to 3'-phosphoadenylyl sulfate (PAPS) and then reduced to sulfite, and sulfite is further reduced to sulfide by the assimilatory sulfite reductase. In the dissimilatory pathway APS is directly reduced to sulfite, and sulfite is further reduced to sulfide by the dissimilatory sulfite reductase. The capacity for oxidation of sulfur is quite widespread among bacteria and archaea, comprising phototrophs and chemolithoautotrophs. The SOX (sulfur-oxidation) system is a well-known sulfur oxidation pathway and is found in both photosynthetic and non-photosynthetic sulfur-oxidizing bacteria. Green sulfur bacteria and purple sulfur bacteria carry out anoxygenic photosynthesis with reduced sulfur compounds such as sulfide and elemental sulfur, as well as thiosulfate (in some species with the SOX system), as the electron donor for photoautotrophic growth. In some chemolithoautotrophic sulfur oxidizers (such as Thiobacillus denitrificans), it has been suggested that dissimilatory sulfur reduction enzymes operate in the reverse direction, forming a sulfur oxidation pathway from sulfite to APS and then to sulfate.
